Protein translocation > endoplasmic reticulum > GET post-translational insertion system > component GET1
Gossypium hirsutum, MapMan bin assignment (PLAZA 5.0)

Identifier: 23.3.2.2
Parent bin: Protein translocation > endoplasmic reticulum > GET post-translational insertion system

Genes assigned to this bin (2):
- Gohir.A06G172006
- Gohir.D06G180900
